Glutathione metabolism - Turicibacter sanguinis
KEGG pathway tsg00480
Organism: Turicibacter sanguinis (Prokaryotes > Bacteria > other Bacillota > Turicibacter)
Projected from a reference pathway through KEGG orthologs, so not all of it need apply to this organism.
Class: Metabolism > Metabolism of other amino acids

Reactions
* L-Glutamate => gamma-L-Glutamyl-L-cysteine. ATP + L-Glutamate + L-Cysteine <=> ADP + Orthophosphate + gamma-L-Glutamyl-L-cysteine (R00894, EC 6.3.2.2). Catalysed by glutamate---cysteine ligase / glutathione synthase: gshAB (HLK68_11580).
* gamma-L-Glutamyl-L-cysteine => Glutathione. ATP + gamma-L-Glutamyl-L-cysteine + Glycine <=> ADP + Orthophosphate + Glutathione (R00497, EC 6.3.2.3). Catalysed by glutamate---cysteine ligase / glutathione synthase: gshAB.
* Glutathione => Glutathione disulfide. Hydrogen peroxide + 2 Glutathione <=> Glutathione disulfide + 2 H2O (R00274, EC 1.11.1.9). Catalysed by glutathione peroxidase: HLK68_10235.
* Cys-Gly => Glycine + L-Cysteine. Cys-Gly + H2O <=> L-Cysteine + Glycine (R00899, EC 3.4.11.1, 3.4.13.-). Catalysed by leucyl aminopeptidase: HLK68_04460; dipeptidase D: HLK68_13195.
* R-S-Cysteinylglycine => S-Substituted L-cysteine + Glycine. R-S-Cysteinylglycine + H2O <=> S-Substituted L-cysteine + Glycine (R04951, EC 3.4.11.1, 3.4.13.-). Catalysed by leucyl aminopeptidase: HLK68_04460; dipeptidase D: HLK68_13195.
* Putrescine => Spermidine. S-Adenosylmethioninamine + Putrescine <=> 5'-Methylthioadenosine + Spermidine (R01920, EC 2.5.1.16). Catalysed by spermidine synthase: speE (HLK68_12695).
* Cadaverine => Aminopropylcadaverine. S-Adenosylmethioninamine + Cadaverine <=> 5'-Methylthioadenosine + Aminopropylcadaverine (R08359, EC 2.5.1.16). Catalysed by spermidine synthase: speE.
